Pathway: ABC transporters - Chryseobacterium joostei
KEGG pathway cjt02010
Organism: Chryseobacterium joostei (Prokaryotes > Bacteria > Bacteroidota > Chryseobacterium)
Projected from a reference pathway through KEGG orthologs, so not all of it need apply to this organism.
Class: Environmental Information Processing > Membrane transport

[Interactions and regulation (reference wiring, genes placed by orthology)]
* Lipopolysaccharide is linked to the complex of EG359_16345 [wzt] + EG359_16350 [wzm] (relation type not given).
* Lipoprotein is linked to the complex of EG359_01695 [lolD] + EG359_08455 [lolC_E_F]/EG359_18590 [lolC_E_F] (relation type not given).
* Lipopolysaccharide is linked to the complex of lptB + EG359_15895 [lptG] + EG359_02140 [lptF] (relation type not given).
* Betaine/Choline/L-Proline is linked to the complex of EG359_19710 [proV] + EG359_19705 [proW] + EG359_19700 [proX] (relation type not given).
* D-Methionine is linked to the complex of EG359_07425 [metN] + metI + EG359_07435 [metQ] (relation type not given).
* Phospholipid is linked to the complex of EG359_06595 [mlaF]/EG359_13605 [mlaF] + EG359_06590 [mlaE]/EG359_13600 [mlaE] + EG359_06600 [mlaD]/EG359_13520 [mlaD] (relation type not given).

[Genes]
* EG359_19700: glycine betaine ABC transporter substrate-binding protein [K02002]
* EG359_19705: proline/glycine betaine ABC transporter permease [K02001]
* EG359_19710: glycine betaine/L-proline ABC transporter ATP-binding protein [K02000; EC 7.6.2.9]
* EG359_06600: MCE family protein [K02067]
* EG359_13520: MCE family protein [K02067]
* EG359_06590: ABC transporter permease [K02066]
* EG359_13600: ABC transporter permease [K02066]
* EG359_06595: ATP-binding cassette domain-containing protein [K02065]
* EG359_13605: ATP-binding cassette domain-containing protein [K02065]
* EG359_07435: MetQ/NlpA family lipoprotein [K02073]
* metI (EG359_07430): D-methionine ABC transporter permease MetI [K02072]
* EG359_07425: ATP-binding cassette domain-containing protein [K02071]
* EG359_16350: ABC transporter permease [K09690]
* EG359_16345: ATP-binding cassette domain-containing protein [K09691; EC 7.5.2.14]
* EG359_08455: ABC transporter permease [K09808]
* EG359_18590: ABC transporter permease [K09808]
* EG359_01695: ABC transporter ATP-binding protein [K09810; EC 7.6.2.-]
* EG359_02140: YjgP/YjgQ family permease [K07091]
* EG359_15895: YjgP/YjgQ family permease [K11720]
* lptB (EG359_09250): LPS export ABC transporter ATP-binding protein [K06861; EC 7.5.2.5]
* EG359_21660: FtsX-like permease family protein [K09811]
* EG359_12470: ATP-binding cassette domain-containing protein [K09812]
* EG359_15935: ABC transporter ATP-binding protein [K11085; EC 7.5.2.6]
* EG359_12310: ABC transporter ATP-binding protein [K18889]
* EG359_11770: ABC transporter ATP-binding protein [K18890]
